Protein modification > acetylation > N-terminal acetylase (NAA70)
Miscanthus sinensis, MapMan bin assignment (PLAZA 5.0)

Identifier: 18.2.6
Parent bin: Protein modification > acetylation

Genes assigned to this bin (2):
- Misin07G161300
- Misin13G035200
